Organism: Chondromyces crocatus. Proteins placed by automatic annotation (unreviewed entries).

Sub-pathway: CDP-diacylglycerol from sn-glycerol 3-phosphate
Step 1 of 3: glycerol-3-phosphate 1-O-acyltransferase (EC 2.3.1.15). Genes: CMC5_007020 (A0A0K1E6W5), plsB (CMC5_011390, A0A0K1E8V5), CMC5_020880 (A0A0K1EB79)
  sn-glycerol 3-phosphate + an acyl-CoA = a 1-acyl-sn-glycero-3-phosphate + CoA [RHEA:15325]
Step 2 of 3: 1-acylglycerol-3-phosphate O-acyltransferase (EC 2.3.1.51). Genes: CMC5_041690 (A0A0K1EGM0), CMC5_043620 (A0A0K1EH85)
  a 1-acyl-sn-glycero-3-phosphate + an acyl-CoA = a 1,2-diacyl-sn-glycero-3-phosphate + CoA [RHEA:19709]
Step 3 of 3: phosphatidate cytidylyltransferase (EC 2.7.7.41). Genes: cdsA (CMC5_025190, A0A0K1ECR8)
  a 1,2-diacyl-sn-glycero-3-phosphate + CTP + H(+) = a CDP-1,2-diacyl-sn-glycerol + diphosphate [RHEA:16229]

Pathway: CDP-diacylglycerol biosynthesis (phospholipid metabolism) in Chondromyces crocatus.
